Coenzyme A biosynthesis in Cytobacillus depressus

Class: Cofactor biosynthesis. Proteins placed by automatic annotation (unreviewed entries).

Sub-pathway: CoA from (R)-pantothenate
Step 1 of 5: pantothenate kinase (EC 2.7.1.33). Genes: coaX (F7731_23945, A0A6L3UXL1)
  (R)-pantothenate + ATP = (R)-4'-phosphopantothenate + ADP + H(+) [RHEA:16373]
Step 3 of 5: phosphopantothenoylcysteine decarboxylase (EC 4.1.1.36); phosphopantothenate--cysteine ligase (CTP) (EC 6.3.2.5). Genes: coaBC (F7731_07545, A0A6L3V8F8)
  N-[(R)-4-phosphopantothenoyl]-L-cysteine + H(+) = (R)-4'-phosphopantetheine + CO2 [RHEA:16793]
  (R)-4'-phosphopantothenate + L-cysteine + CTP = N-[(R)-4-phosphopantothenoyl]-L-cysteine + CMP + diphosphate + H(+) [RHEA:19397]
Step 4 of 5: pantetheine-phosphate adenylyltransferase (EC 2.7.7.3). Genes: coaD (F7731_07225, A0A6L3V7S8)
  (R)-4'-phosphopantetheine + ATP + H(+) = 3'-dephospho-CoA + diphosphate [RHEA:19801]
Step 5 of 5: dephospho-CoA kinase (EC 2.7.1.24). Genes: coaE (F7731_04415, A0A6L3VE64)
  3'-dephospho-CoA + ATP = ADP + CoA + H(+) [RHEA:18245]
